MapMan bin: RNA processing > pre-RNA splicing > spliceosome-associated non-snRNP MOS4-associated complex (MAC) > associated components > component Bud13
Species: Arabidopsis thaliana
Database: MapMan bin assignment (MapMan store resource 532)
Identifier: 16.1.3.2.10
Parent bin: RNA processing > pre-RNA splicing > spliceosome-associated non-snRNP MOS4-associated complex (MAC) > associated components

Genes assigned to this bin (1):
- AT1G31870 (pre-mRNA-splicing factor of RES complex protein)
